Thymidylate biosynthesis in Micavibrio aeruginosavorus ARL-13

Genome GCF_000226315.1 (Bdellovibrionota); 4 of 7 orthologous groups present.

- Dcd, dCTP deaminase (COG0717; EC 3.5.4.13): MICA_RS02880 (WP_041794258.1, 185 aa)
- Dut, dUTP pyrophosphatase (dUTPase) (COG0756; EC 3.6.1.23): MICA_RS04265 (WP_049782091.1, 165 aa)
- ThyA, Thymidylate synthase (COG0207; EC 2.1.1.45): MICA_RS01865 (WP_014101973.1, 264 aa), MICA_RS08530 (WP_014103338.1, 334 aa)
- Tmk, Thymidylate kinase (COG0125; EC 2.7.4.9): MICA_RS05960 (WP_014102810.1, 213 aa)
Not found in this genome: NrdD (COG1328), Dut2 (COG4508), ThyX (COG1351)
